EMBL GEMs Saccharomonospora glauca K62: Alanine and Aspartate Metabolism
Organism: Saccharomonospora glauca K62
6 reactions and 12 genes.
The model file names no subsystems; reactions are grouped by the subsystem or pathway that their identifiers have in BiGG, VMH, KEGG or MetaCyc, so a group may be only a fragment of its pathway.

1. Alanine racemase, EC 5.1.1.1
   L-Alanine <=> D-Alanine  (cytosol)
   Genes: WP_040919512.1

2. D-Amino acid dehydrogenase, EC 1.4.99.1
   D-Alanine + FAD + H2O => FADH2 + Ammonium + Pyruvate  (cytosol)
   Genes: WP_005462398.1 or WP_005465172.1

3. L-alanine transaminase, EC 2.6.1.2
   2-Oxoglutarate + L-Alanine <=> L-Glutamate + Pyruvate  (cytosol)
   Genes: WP_005461713.1 or WP_005463383.1

4. Aspartate transaminase, EC 2.6.1.1
   2-Oxoglutarate + L-Aspartate <=> L-Glutamate + Oxaloacetate  (cytosol)
   Genes: WP_005461312.1 or WP_005461713.1 or WP_005464227.1 or WP_005466919.1 or WP_051036173.1

5. Asparagine synthase (glutamine-hydrolysing), EC 6.3.5.4
   L-Aspartate + ATP + L-Glutamine + H2O => AMP + L-Asparagine + L-Glutamate + H+ + Diphosphate  (cytosol)
   Genes: WP_005461054.1 or WP_005462515.1

6. L-aspartate oxidase, EC 1.4.3.2
   L-Aspartate + H2O + O2 => Hydrogen peroxide + Ammonium + Oxaloacetate  (cytosol)
   Genes: WP_005462560.1